Gut microbiome atlas model msp_0226: Starch and sucrose metabolism
Organism: Desulfovibrionaceae bacterium CIM:MAG 900 (metagenomic species pangenome msp_0226)
16 reactions.
The model file names no subsystems; reactions are grouped by the subsystem or pathway that their identifiers have in BiGG, VMH, KEGG or MetaCyc, so a group may be only a fragment of its pathway.

1. beta-D-Glucoside glucohydrolase, EC 3.2.1.21
   H2O + CELB → 2 beta-D-Glucose  (cytosol)

2. 1,4-beta-D-Glucan glucohydrolase, EC 3.2.1.74, 3.2.1.21
   H2O + CELB → 2 D-Glucose  (cytosol)

3. Cellobiose:orthophosphate alpha-D-glucosyltransferase, EC 2.4.1.20
   Phosphate + H+ + CELB ⇌ D-Glucose + Glucose-1-phosphate  (cytosol)

4. Amylomaltase (maltotriose), EC 2.4.1.25
   Maltose + Amylotriose ⇌ D-Glucose + Maltotetraose  (cytosol)

5. Amylomaltase (maltotetraose), EC 2.4.1.25
   Maltose + Maltotetraose ⇌ D-Glucose + Maltopentaose  (cytosol)

6. Amylomaltase (maltopentaose), EC 2.4.1.25
   Maltose + Maltopentaose ⇌ D-Glucose + Maltohexaose  (cytosol)

7. ATP:alpha-D-glucose-1-phosphate adenyltransferase, EC 2.7.7.27
   ATP + Glucose-1-phosphate ⇌ PPi + ADPglucose  (cytosol)

8. CTP:D-glucose-1-phosphate cytidylyltransferase, EC 2.7.7.33
   CTP + Glucose-1-phosphate ⇌ PPi + CDP-glucose  (cytosol)

9. 1,4-alpha-D-Glucan:orthophosphate alpha-D-glucosyltransferase, EC 2.4.1.1
   Phosphate + H+ + Starch ⇌ Glucose-1-phosphate + Amylose  (cytosol)

10. UDP-D-glucuronate carboxy-lyase, EC 4.1.1.35
   H+ + UDPglucuronate ⇌ CO2 + UDP-xylose  (cytosol)

11. UDPglucuronate 4-epimerase, EC 5.1.3.6
   UDPglucuronate ⇌ UDPgalacturonate  (cytosol)

12. Dextrin 6-alpha-D-glucanohydrolase, EC 3.2.1.33
   H2O + Starch → D-Glucose + Amylose  (cytosol)

13. D-Glucoside glucohydrolase, EC 3.2.1.21
   H2O + D-Glucoside → D-Glucose + ROH  (cytosol)

14. 1,4-alpha-D-Glucan maltohydrolase, EC 3.2.1.2
   Starch → 4 D-Glucose + Maltose  (cytosol)

15. alpha-D-Glucoside glucohydrolase, EC 3.2.1.20
   H2O + Maltose → 2 D-Glucose  (cytosol)

16. Maltose alpha-D-glucosylmutase, EC 5.4.99.16
   Maltose ⇌ TRHL  (cytosol)